O-Antigen nucleotide sugar biosynthesis - Paracoccus kondratievae
KEGG pathway pkd00541
Organism: Paracoccus kondratievae (Prokaryotes > Bacteria > Alphaproteobacteria > Paracoccus)
Projected from a reference pathway through KEGG orthologs, so not all of it need apply to this organism.
Class: Metabolism > Glycan biosynthesis and metabolism

[dTDP-L-Rha biosynthesis, Glc-1P => dTDP-L-Rha (module M00793, complete in this genome)]
1) D-Glucose 1-phosphate => dTDP-glucose. dTTP + D-Glucose 1-phosphate <=> Diphosphate + dTDP-glucose (R02328, EC 2.7.7.24). Catalysed by glucose-1-phosphate thymidylyltransferase: rfbA (F8A10_08530).
2) dTDP-glucose => dTDP-4-oxo-6-deoxy-D-glucose. dTDP-glucose <=> dTDP-4-oxo-6-deoxy-D-glucose + H2O (R06513, EC 4.2.1.46). Catalysed by dTDP-glucose 4,6-dehydratase: rfbB (F8A10_08540).
3) dTDP-4-oxo-6-deoxy-D-glucose <=> dTDP-4-dehydro-beta-L-rhamnose (R06514, EC 5.1.3.13). Catalysed by dTDP-4-dehydrorhamnose 3,5-epimerase: rfbC (F8A10_08545).
4) dTDP-4-dehydro-beta-L-rhamnose => dTDP-L-rhamnose. dTDP-L-rhamnose + NADP+ <=> dTDP-4-dehydro-beta-L-rhamnose + NADPH + H+ (R02777, EC 1.1.1.133). Catalysed by dTDP-4-dehydrorhamnose reductase: rfbD (F8A10_08535).

[CMP-KDO biosynthesis, ribulose-5P => CMP-KDO (module M00063, partly present)]
1) D-Ribulose 5-phosphate <=> D-Arabinose 5-phosphate. D-Arabinose 5-phosphate <=> D-Ribulose 5-phosphate (R01530, EC 5.3.1.13). Catalysed by arabinose-5-phosphate isomerase: F8A10_09910.
2) D-Arabinose 5-phosphate => 3-Deoxy-D-manno-octulosonate 8-phosphate. 3-Deoxy-D-manno-octulosonate 8-phosphate + Orthophosphate <=> Phosphoenolpyruvate + D-Arabinose 5-phosphate + H2O (R03254, EC 2.5.1.55). Catalysed by 2-dehydro-3-deoxyphosphooctonate aldolase (KDO 8-P synthase): kdsA (F8A10_04735).
3) 3-Deoxy-D-manno-octulosonate 8-phosphate => 3-Deoxy-D-manno-octulosonate. Reaction R03350. No gene is listed for this step.
4) 3-Deoxy-D-manno-octulosonate => CMP-3-deoxy-D-manno-octulosonate. CTP + 3-Deoxy-D-manno-octulosonate <=> Diphosphate + CMP-3-deoxy-D-manno-octulosonate (R03351, EC 2.7.7.38). Catalysed by 3-deoxy-manno-octulosonate cytidylyltransferase (CMP-KDO synthetase): kdsB (F8A10_10365).

[Further reactions]
  UDP-glucose => UDP-glucuronate. UDP-glucose + H2O + 2 NAD+ <=> UDP-glucuronate + 2 NADH + 2 H+ (R00286, EC 1.1.1.22). Catalysed by UDPglucose 6-dehydrogenase: F8A10_00390.
  D-Mannose 1-phosphate <=> GDP-mannose. GTP + D-Mannose 1-phosphate <=> Diphosphate + GDP-mannose (R00885, EC 2.7.7.13). Catalysed by mannose-1-phosphate guanylyltransferase / mannose-6-phosphate isomerase: F8A10_05445.
  D-Glucose 1-phosphate <=> UDP-glucose. UTP + D-Glucose 1-phosphate <=> Diphosphate + UDP-glucose (R00289, EC 2.7.7.9). Catalysed by UTP--glucose-1-phosphate uridylyltransferase: F8A10_10375.
  N-Acetyl-alpha-D-glucosamine 1-phosphate => UDP-N-acetyl-alpha-D-glucosamine. UTP + N-Acetyl-alpha-D-glucosamine 1-phosphate <=> Diphosphate + UDP-N-acetyl-alpha-D-glucosamine (R00416, EC 2.7.7.23). Catalysed by bifunctional UDP-N-acetylglucosamine pyrophosphorylase / glucosamine-1-phosphate N-acetyltransferase: glmU (F8A10_02475).

[Modules complete in this genome]
  dTDP-L-Rha biosynthesis, Glc-1P => dTDP-L-Rha (M00793)
